Organism: Paracoccus alkenifer. Proteins placed by automatic annotation (unreviewed entries).

Sub-pathway: GMP from XMP (L-Gln route)
Step 1 of 1: GMP synthase (glutamine-hydrolyzing) (EC 6.3.5.2). Genes: guaA (SAMN04488075_2935, A0A1H6NJY0)
  XMP + L-glutamine + ATP + H2O = GMP + L-glutamate + AMP + diphosphate + 2 H(+) [RHEA:11680]

Pathway: GMP biosynthesis (purine metabolism) in Paracoccus alkenifer.
